Non-homologous end-joining - Couchioplanes caeruleus
KEGG pathway ccaz03450
Organism: Couchioplanes caeruleus (Prokaryotes > Bacteria > Actinomycetota > Couchioplanes)
Derived from the reference map by orthology, which does not show that the pathway is active here.
Class: Genetic Information Processing > Replication and repair

Nonhomologous end joining (NHEJ) eliminates DNA double-strand breaks (DSBs) by direct ligation. NHEJ involves binding of the KU heterodimer to double-stranded DNA ends, recruitment of DNA-PKcs (MRX complex in yeast), processing of ends, and recruitment of the DNA ligase IV (LIG4)-XRCC4 complex, which brings about ligation. A recent study shows that bacteria accomplish NHEJ using just two proteins (Ku and DNA ligase), whereas eukaryotes require many factors. NHEJ repairs DSBs at all stages of the cell cycle, bringing about the ligation of two DNA DSBs without the need for sequence homology, and so is error-prone.

Genes:
  COUCH_24200: ATP-dependent DNA ligase [K01971; EC 6.5.1.1]
  ligD (COUCH_26075): non-homologous end-joining DNA ligase [K01971; EC 6.5.1.1]
  ligD (COUCH_37510): non-homologous end-joining DNA ligase [K01971; EC 6.5.1.1]
  COUCH_37515: Ku protein [K10979]
